Entner-Doudoroff pathway in Kumtagia ephedrae

Class: Carbohydrate metabolism. Proteins placed by automatic annotation (unreviewed entries).

Member: phosphogluconate dehydratase (EC 4.2.1.12). Genes: edd (C7I84_27345, A0A2P7RND7)
  6-phospho-D-gluconate = 2-dehydro-3-deoxy-6-phospho-D-gluconate + H2O [RHEA:17277]
